Organism: Cyanoderma ruficeps. Proteins placed by automatic annotation (unreviewed entries).

Sub-pathway: (R)-lactate from methylglyoxal
Step 1 of 2: lactoylglutathione lyase (EC 4.4.1.5). Genes: ENSCRFG00000011971.1 (A0A8C3R6D2)
  (R)-S-lactoylglutathione = methylglyoxal + glutathione [RHEA:19069]

Pathway: methylglyoxal degradation (secondary metabolite metabolism) in Cyanoderma ruficeps.
